Organism: Tripterygium wilfordii
Source: MapMan bin assignment (PLAZA 5.0)

Factor (1):
TWI74G1032

Factor (1):
TWI75G1451

Factor (1):
TWI59G0940

Type-I factor (2):
TWI38G0102, TWI60G1391

Factor (2):
TWI74G0330, TWI74G0358

Helicase (3):
TWI53G1971, TWI74G1516, TWI77G1028

Factor (1):
TWI79G0180

Factor (1):
TWI15G0484

Factor (2):
TWI09G0108, TWI63G0728

Factor (2):
TWI14G1062 TWI39G0354

Factor (1):
TWI32G0391

MapMan bin: RNA processing > organelle machinery > pre-mRNA splicing > mitochondrial RNA splicing > group-II intron splicing
Identifier: 16.11.4.2.1
Parent bin: RNA processing > organelle machinery > pre-mRNA splicing > mitochondrial RNA splicing
Child terms with annotated genes: RNA processing > organelle machinery > pre-mRNA splicing > mitochondrial RNA splicing > group-II intron splicing > splicing factor (MISF26) (1); RNA processing > organelle machinery > pre-mRNA splicing > mitochondrial RNA splicing > group-II intron splicing > splicing factor (MISF68) (1); RNA processing > organelle machinery > pre-mRNA splicing > mitochondrial RNA splicing > group-II intron splicing > splicing factor (MISF74) (1); RNA processing > organelle machinery > pre-mRNA splicing > mitochondrial RNA splicing > group-II intron splicing > type-I splicing factor (nMAT1/2) (2); RNA processing > organelle machinery > pre-mRNA splicing > mitochondrial RNA splicing > group-II intron splicing > type-II splicing factor (nMAT3/4) (2); RNA processing > organelle machinery > pre-mRNA splicing > mitochondrial RNA splicing > group-II intron splicing > RNA helicase (PMH) (3); RNA processing > organelle machinery > pre-mRNA splicing > mitochondrial RNA splicing > group-II intron splicing > splicing factor (mTERF) (1); RNA processing > organelle machinery > pre-mRNA splicing > mitochondrial RNA splicing > group-II intron splicing > trans-splicing factor (OTP43) (1); RNA processing > organelle machinery > pre-mRNA splicing > mitochondrial RNA splicing > group-II intron splicing > splicing factor (WTF9) (2); RNA processing > organelle machinery > pre-mRNA splicing > mitochondrial RNA splicing > group-II intron splicing > splicing factor (mCSF) (2); RNA processing > organelle machinery > pre-mRNA splicing > mitochondrial RNA splicing > group-II intron splicing > splicing factor (mPTH) (1)
